A KEGG organism pathway
Organism: Gaopeijia maritima (Prokaryotes > Bacteria > Gemmatimonadota > Gaopeijia)
Genes are placed on KEGG's reference pathway by orthology. The organism may not use every step.
Only part of this genome's gene assignments is listed here.

Reactions:
  Acetyl-CoA <=> Acetoacetyl-CoA. 2 Acetyl-CoA <=> CoA + Acetoacetyl-CoA (R00238, EC 2.3.1.9). Catalysed by acetyl-CoA C-acetyltransferase: V3331_08210.
  Succinate <=> Fumarate. Quinone + Succinate <=> Hydroquinone + Fumarate (R02164, EC 1.3.5.1). Catalysed by succinate dehydrogenase flavoprotein subunit: V3331_06970; succinate dehydrogenase cytochrome b subunit: V3331_06975.

The pathway described above: Butanoate metabolism - Gaopeijia maritima
KEGG pathway gmt00650
Class: Metabolism > Carbohydrate metabolism
